Purine nucleoside salvage in Desulfovibrio litoralis DSM 11393

Class: Purine metabolism. Proteins placed by automatic annotation (unreviewed entries).

Other members. Genes: SAMN02745728_02145 (A0A1M7TK68)
